Lipoprotein biosynthesis (signal peptide cleavage) in Pseudobacter ginsenosidimutans

Class: Protein modification. Proteins placed by automatic annotation (unreviewed entries).

Other members. Genes: lspA (EV199_4316, A0A4Q7MUR6)
